A KEGG organism pathway
Organism: Streptomyces niveus (Prokaryotes > Bacteria > Actinomycetota > Streptomyces)
Genes are placed on KEGG's reference pathway by orthology. The organism may not use every step.

Genes:
  BBN63_29160: protein-export membrane protein SecD [K03072]
  BBN63_30815: protein translocase subunit SecDF [K12257]
  BBN63_29165: protein-export membrane protein SecF [K03074]
  BBN63_13125: preprotein translocase subunit SecE [K03073]
  BBN63_26840: preprotein translocase subunit SecG [K03075]
  BBN63_12855: preprotein translocase subunit SecY [K03076]
  BBN63_29155: preprotein translocase subunit YajC [K03210]
  BBN63_16760: membrane protein insertase YidC [K03217]
  BBN63_22510: hypothetical protein [K03217]
  BBN63_21775: preprotein translocase subunit SecA [K03070; EC 7.4.2.8]
  BBN63_08770: signal recognition particle-docking protein FtsY [K03110]
  BBN63_08740: signal recognition particle protein [K03106; EC 3.6.5.4]
  BBN63_28395: Sec-independent protein translocase TatA [K03116]
  BBN63_10985: Sec-independent protein translocase TatB [K03117]
  BBN63_28400: twin arginine-targeting protein translocase TatC [K03118]

Name of this pathway: Bacterial secretion system - Streptomyces niveus
KEGG pathway snw03070
Class: Environmental Information Processing > Membrane transport

Gram-negative bacteria secrete a wide range of proteins whose functions include biogenesis of organelles, such as pilli and flagella, nutrient acquisition, virulence, and efflux of drugs and other toxins. Six distinct secretion systems have been shown to mediate protein export through the inner and outer membranes of Gram-negative bacteria. These pathways are highly conserved throughout the Gram-negative bacterial species. In Gram-positive bacteria, secreted proteins are commonly translocated across the single membrane by the Sec pathway or the two-arginine (Tat) pathway.
